Organism: Erigeron canadensis
Source: MapMan bin assignment (PLAZA 5.0)

Genes assigned to this bin (11):
ECA232G2607, ECA233G0111, ECA233G4350, ECA234G1323, ECA236G2426, ECA236G3222, ECA238G0008, ECA238G4019, ECA248G1216, ECA248G3062, ECA248G3216

MapMan bin: Enzyme classification > EC_4 lyases > EC_4.2 carbon-oxygen lyase
Identifier: 50.4.2
Parent bin: Enzyme classification > EC_4 lyases
